Alpha-ribazole biosynthesis in Melaminivora suipulveris

Class: Nucleoside biosynthesis. Proteins placed by automatic annotation (unreviewed entries).

Sub-pathway: alpha-ribazole from 5,6-dimethylbenzimidazole
Step 1 of 2: nicotinate-nucleotide--dimethylbenzimidazole phosphoribosyltransferase (EC 2.4.2.21). Genes: cobT (C6568_00515, A0A2R3Q8E8)
  5,6-dimethylbenzimidazole + nicotinate beta-D-ribonucleotide = alpha-ribazole 5'-phosphate + nicotinate + H(+) [RHEA:11196]
